Pathway: Integrated stress response (ISR) signaling pathway - Streptomyces cathayae
KEGG pathway scay04156
Organism: Streptomyces cathayae (Prokaryotes > Bacteria > Actinomycetota > Streptomyces)
Derived from the reference map by orthology, which does not show that the pathway is active here.
Only part of this genome's gene assignments is listed here.
Class: Cellular Processes > Cell growth and death

Genes:
  dnaK (PYS65_05165): molecular chaperone DnaK [K04043]
  dnaK (PYS65_17095): molecular chaperone DnaK [K04043]
  groL (PYS65_14545): chaperonin GroEL [K04077; EC 5.6.1.7]
  groL (PYS65_20015): chaperonin GroEL [K04077; EC 5.6.1.7]
